C5-Branched dibasic acid metabolism - Actinoplanes sichuanensis
KEGG pathway asic00660
Organism: Actinoplanes sichuanensis (Prokaryotes > Bacteria > Actinomycetota > Actinoplanes)
Projected from a reference pathway through KEGG orthologs, so not all of it need apply to this organism.
Class: Metabolism > Carbohydrate metabolism

Isoleucine biosynthesis, pyruvate => 2-oxobutanoate (module M00535, partly present):
1) Pyruvate => (R)-2-Methylmalate. Reaction R07399. No gene is listed for this step.
2) (R)-2-Methylmalate <=> 2-Methylmaleate. (R)-2-Methylmalate <=> 2-Methylmaleate + H2O (R03896, EC 4.2.1.35). Catalysed by 3-isopropylmalate/(R)-2-methylmalate dehydratase large subunit: leuC (Q0Z83_099160); 3-isopropylmalate/(R)-2-methylmalate dehydratase small subunit: leuD (Q0Z83_099170).
3) 2-Methylmaleate <=> D-erythro-3-Methylmalate. 2-Methylmaleate + H2O <=> D-erythro-3-Methylmalate (R03898, EC 4.2.1.35). Catalysed by 3-isopropylmalate/(R)-2-methylmalate dehydratase large subunit: leuC; 3-isopropylmalate/(R)-2-methylmalate dehydratase small subunit: leuD.
4) D-erythro-3-Methylmalate <=> 2-Oxobutanoate. 2-Oxobutanoate + CO2 + NADH + H+ <=> D-erythro-3-Methylmalate + NAD+ (R00994, EC 1.1.1.85). Catalysed by 3-isopropylmalate dehydrogenase: Q0Z83_098920.

Further reactions:
- Pyruvate => Parapyruvate. Parapyruvate <=> 2 Pyruvate (R00008, EC 4.1.3.17). Catalysed by 4-hydroxy-4-methyl-2-oxoglutarate aldolase: Q0Z83_063560.
- Pyruvate => (S)-2-Acetolactate. (S)-2-Acetolactate + CO2 <=> 2 Pyruvate (R00226, EC 2.2.1.6). Catalysed by acetolactate synthase I/II/III large subunit: Q0Z83_098760, ilvB (Q0Z83_040560); acetolactate synthase I/III small subunit: ilvN (Q0Z83_098770).
- Itaconate <=> Itaconyl-CoA. ATP + Itaconate + CoA <=> ADP + Orthophosphate + Itaconyl-CoA (R02404, EC 6.2.1.5). Catalysed by succinyl-CoA synthetase alpha subunit: sucD_1 (Q0Z83_017720), sucD_2 (Q0Z83_080820); succinyl-CoA synthetase beta subunit: sucC_1 (Q0Z83_017730), sucC_2 (Q0Z83_080830).
- (3S)-Citramalyl-CoA <=> Itaconyl-CoA. (3S)-Citramalyl-CoA <=> Itaconyl-CoA + H2O (R02491, EC 4.2.1.56). Catalysed by itaconyl-CoA hydratase: ripB (Q0Z83_062770).
